Organism: Dyadobacter luticola. Proteins placed by automatic annotation (unreviewed entries).

Member: anhydro-N-acetylmuramic acid kinase (EC 2.7.1.170). Genes: anmK (FEN17_24880, A0A5R9KPJ8)
  1,6-anhydro-N-acetyl-beta-muramate + ATP + H2O = N-acetyl-D-muramate 6-phosphate + ADP + H(+) [RHEA:24952]

Pathway: 1,6-anhydro-N-acetylmuramate degradation (amino-sugar metabolism) in Dyadobacter luticola.
